Tryptophan metabolism - Moellerella wisconsensis
KEGG pathway mwi00380
Organism: Moellerella wisconsensis (Prokaryotes > Bacteria > Enterobacteria > Moellerella)
Derived from the reference map by orthology, which does not show that the pathway is active here.
Class: Metabolism > Amino acid metabolism

[Reactions]
- L-Tryptophan => Indole. L-Tryptophan + H2O <=> Indole + Pyruvate + Ammonia (R00673, EC 4.1.99.1). Catalysed by tryptophanase: MNY66_07345.
- 3-Hydroxyanthranilate => Cinnavalininate. 2 3-Hydroxyanthranilate + 4 Oxygen <=> Cinnavalininate + 2 Superoxide + 2 Hydrogen peroxide + 2 H+ (R02670, EC 1.11.1.6). Catalysed by catalase: MNY66_09760.
- 2-Oxoadipate => Glutaryl-CoA. 2-Oxoadipate + CoA + NAD+ <=> Glutaryl-CoA + CO2 + NADH + H+ (R01933, EC 1.2.1.-). Catalysed by dihydrolipoyl dehydrogenase: lpdA (MNY66_11130); 2-oxoglutarate dehydrogenase E2 component (dihydrolipoamide succinyltransferase): odhB (MNY66_03860).
- Crotonoyl-CoA => (S)-3-Hydroxybutanoyl-CoA. (S)-3-Hydroxybutanoyl-CoA <=> Crotonoyl-CoA + H2O (R03026, EC 4.2.1.17). Catalysed by 3-hydroxyacyl-CoA dehydrogenase / enoyl-CoA hydratase / 3-hydroxybutyryl-CoA epimerase: fadJ (MNY66_10060); 3-hydroxyacyl-CoA dehydrogenase / enoyl-CoA hydratase / 3-hydroxybutyryl-CoA epimerase / enoyl-CoA isomerase: fadB (MNY66_13575).
- (S)-3-Hydroxybutanoyl-CoA => Acetoacetyl-CoA. (S)-3-Hydroxybutanoyl-CoA + NAD+ <=> Acetoacetyl-CoA + NADH + H+ (R01975, EC 1.1.1.35). Catalysed by 3-hydroxyacyl-CoA dehydrogenase / enoyl-CoA hydratase / 3-hydroxybutyryl-CoA epimerase: fadJ; 3-hydroxyacyl-CoA dehydrogenase / enoyl-CoA hydratase / 3-hydroxybutyryl-CoA epimerase / enoyl-CoA isomerase: fadB.
